Vesicle trafficking > multi-pathway trafficking regulation > clathrin coated vesicle (CCV) machinery > AP-5 cargo adaptor complex > medium subunit mu (AP5M)
Manihot esculenta, MapMan bin assignment (MapMan store resource 540)

Identifier: 22.5.1.6.3
Parent bin: Vesicle trafficking > multi-pathway trafficking regulation > clathrin coated vesicle (CCV) machinery > AP-5 cargo adaptor complex

Genes assigned to this bin (1):
- LOC110611909 (AP-5 complex subunit mu)
